Pathway: Naphthalene degradation - Burkholderia savannae
KEGG pathway bsav00626
Organism: Burkholderia savannae (Prokaryotes > Bacteria > Betaproteobacteria > Burkholderia)
The steps and any description are KEGG's general ones. This genome's genes are matched to them by orthology.
Class: Metabolism > Xenobiotics biodegradation and metabolism

Reactions
- 1-Hydroxymethylnaphthalene => 1-Naphthaldehyde. 1-Hydroxymethylnaphthalene + NAD+ <=> 1-Naphthaldehyde + NADH + H+ (R06917, EC 1.1.1.1). Catalysed by S-(hydroxymethyl)glutathione dehydrogenase / alcohol dehydrogenase: WS86_14875; alcohol dehydrogenase, propanol-preferring: WS86_28770, WS86_28910.
- (2-Naphthyl)methanol => 2-Naphthaldehyde. (2-Naphthyl)methanol + NAD+ <=> 2-Naphthaldehyde + NADH + H+ (R06927, EC 1.1.1.1). Catalysed by S-(hydroxymethyl)glutathione dehydrogenase / alcohol dehydrogenase: WS86_14875; alcohol dehydrogenase, propanol-preferring: WS86_28770, WS86_28910.
